A KEGG organism pathway
Organism: Cronobacter malonaticus LMG 23826 (Prokaryotes > Bacteria > Enterobacteria > Cronobacter)
The steps and any description are KEGG's general ones. This genome's genes are matched to them by orthology.

## Interactions and regulation (reference wiring, genes placed by orthology)
  Key: -> activation, -| inhibition, => induced expression, =| repressed expression, --- binding, -+- dissociation, ..> indirect effect, -/- lost interaction, ... state change.
  AFK66_007455 [cheA] -> AFK66_007510 [cheY]; AFK66_007505 [cheB]; AFK66_011420 [cheV] (phosphorylation)
  AFK66_007505 [cheB] -> AFK66_002530 [mcp] group (AFK66_002530 [mcp], AFK66_002720 [mcp], AFK66_003925 [mcp], AFK66_006655 [mcp], AFK66_008205 [mcp], AFK66_011810 [mcp], AFK66_014490 [mcp], AFK66_019060 [mcp], AFK66_020085 [mcp], AFK66_002595 [tsr], AFK66_002750 [tsr], AFK66_009615 [tsr], AFK66_016855 [tsr], AFK66_007490 [tar], AFK66_009940 [tar], AFK66_017460 [tar], AFK66_020750 [tar], AFK66_023505 [tar], AFK66_008985 [trg], AFK66_010045 [trg], AFK66_022405 [trg]); AFK66_017465 [aer] (demethylation, inhibition)
  AFK66_017465 [aer] -> the complex of AFK66_007460 [cheW] + AFK66_007455 [cheA]
  AFK66_002530 [mcp] group -> the complex of AFK66_007460 [cheW] + AFK66_007455 [cheA]
  AFK66_007510 [cheY] ..> the complex of fliN + fliM + fliG
  the complex of fliN + fliM + fliG ..> the complex of AFK66_007445 [motA] + motB
  AFK66_007500 [cheR] -> AFK66_002530 [mcp] group; AFK66_017465 [aer] (methylation, inhibition)
  AFK66_007515 [cheZ] -| AFK66_007510 [cheY] (dephosphorylation)
  fliN -| AFK66_007510 [cheY] (dephosphorylation)
  Maltose -> malE
  malE -> AFK66_007490 [tar] group (AFK66_007490 [tar], AFK66_009940 [tar], AFK66_017460 [tar], AFK66_020750 [tar], AFK66_023505 [tar])
  AFK66_007490 [tar] group -> the complex of AFK66_007460 [cheW] + AFK66_007455 [cheA]
  D-Ribose -> AFK66_000050 [rbsB]
  AFK66_000050 [rbsB] -> AFK66_008985 [trg]/AFK66_010045 [trg]/AFK66_022405 [trg]
  AFK66_008985 [trg]/AFK66_010045 [trg]/AFK66_022405 [trg] -> the complex of AFK66_007460 [cheW] + AFK66_007455 [cheA]
  D-Galactose -> AFK66_006480 [mglB]
  AFK66_006480 [mglB] -> AFK66_008985 [trg]/AFK66_010045 [trg]/AFK66_022405 [trg]
  Dipeptide -> AFK66_000835 [dppA]/AFK66_010015 [dppA]/AFK66_015365 [dppA]
  Serine -> AFK66_002595 [tsr] group (AFK66_002595 [tsr], AFK66_002750 [tsr], AFK66_009615 [tsr], AFK66_016855 [tsr])
  AFK66_002595 [tsr] group -> the complex of AFK66_007460 [cheW] + AFK66_007455 [cheA]
  L-Aspartate -> AFK66_007490 [tar] group

## Genes
  AFK66_002530: chemotaxis protein [K03406]
  AFK66_002720: chemotaxis protein [K03406]
  AFK66_003925: chemotaxis protein [K03406]
  AFK66_006655: chemotaxis protein [K03406]
  AFK66_008205: chemotaxis protein [K03406]
  AFK66_011810: chemotaxis protein [K03406]
  AFK66_014490: chemotaxis protein [K03406]
  AFK66_019060: methyl-accepting chemotaxis protein [K03406]
  AFK66_020085: chemotaxis protein [K03406]
  AFK66_002595: chemotaxis protein [K05874]
  AFK66_002750: chemotaxis protein [K05874]
  AFK66_009615: chemotaxis protein [K05874]
  AFK66_016855: chemotaxis protein [K05874]
  AFK66_007490: chemotaxis protein [K05875]
  AFK66_009940: hypothetical protein [K05875]
  AFK66_017460: chemotaxis protein [K05875]
  AFK66_020750: methyl-accepting chemotaxis protein I (serine chemoreceptor protein) [K05875]
  AFK66_023505: chemotaxis protein [K05875]
  AFK66_008985: chemotaxis protein [K05876]
  AFK66_010045: methyl-accepting chemotaxis protein [K05876]
  AFK66_022405: methyl-accepting chemotaxis protein [K05876]
  AFK66_017465: aerotaxis receptor Aer [K03776]
  malE (AFK66_002060): maltose ABC transporter substrate-binding protein MalE [K10108]
  AFK66_000050: D-ribose ABC transporter substrate-binding protein [K10439]
  AFK66_006480: sugar ABC transporter substrate-binding protein [K10540]
  AFK66_000835: peptide ABC transporter substrate-binding protein [K12368]
  AFK66_010015: peptide ABC transporter substrate-binding protein [K12368]
  AFK66_015365: peptide ABC transporter substrate-binding protein [K12368]
  AFK66_007455: chemotaxis protein CheA [K03407; EC 2.7.13.3]
  AFK66_007460: chemotaxis protein CheW [K03408]
  AFK66_007510: two-component system response regulator [K03413]
  AFK66_007515: protein phosphatase CheZ [K03414]
  AFK66_007505: chemotaxis response regulator protein-glutamate methylesterase [K03412; EC 3.1.1.61, 3.5.1.44]
  AFK66_011420: chemotaxis protein CheV [K03415]
  AFK66_007500: chemotaxis protein CheR [K00575; EC 2.1.1.80]
  fliG (AFK66_021705): flagellar motor switch protein G [K02410]
  fliM (AFK66_021675): flagellar motor switch protein FliM [K02416]
  fliN (AFK66_021670): flagellar motor switch protein FliN [K02417]
  AFK66_007445: flagellar motor stator protein MotA [K02556]
  motB (AFK66_007450): flagellar motor protein MotB [K02557]

Name of this pathway: Bacterial chemotaxis - Cronobacter malonaticus LMG 23826
KEGG pathway cmj02030
Class: Cellular Processes > Cell motility
